Organism: Aquilegia oxysepala
Source: MapMan bin assignment (PLAZA 5.0)

Genes assigned to this bin (20):
Aqoxy1G01580, Aqoxy1G04155, Aqoxy179s004, Aqoxy1G00630, Aqoxy4G02986, Aqoxy1G01579, Aqoxy2G00345, Aqoxy1G01273, Aqoxy5G00554, Aqoxy3G02904, Aqoxy2G03093, Aqoxy1G01272, Aqoxy5G03261, Aqoxy1G01581, Aqoxy1G00631, Aqoxy5G02407, Aqoxy5G03260, Aqoxy1G04186, Aqoxy1G01270, Aqoxy6G02783

MapMan bin: Solute transport > carrier-mediated transport > CPA superfamily > CPA-2 family > proton:monovalent cation antiporter (CHX)
Identifier: 24.2.8.2.1
Parent bin: Solute transport > carrier-mediated transport > CPA superfamily > CPA-2 family
